Organism: Eucalyptus grandis
Source: MapMan bin assignment (PLAZA 5.0)

Genes assigned to this bin (1):
- LOC104444857 (protein TRIGALACTOSYLDIACYLGLYCEROL 1, chloroplastic)

MapMan bin: Lipid metabolism > lipid trafficking > endoplasmic reticulum-plastid lipid transfer > TGD lipid importer complex > permease component TGD1
Identifier: 5.8.2.2.1
Parent bin: Lipid metabolism > lipid trafficking > endoplasmic reticulum-plastid lipid transfer > TGD lipid importer complex
